Pathway: Aminoacyl-tRNA biosynthesis - Mesotoga prima
KEGG pathway mpg00970
Organism: Mesotoga prima (Prokaryotes > Bacteria > Thermotogota > Mesotoga)
Genes are placed on KEGG's reference pathway by orthology. The organism may not use every step.
Class: Genetic Information Processing > Translation

Reactions:
  L-Glutamate => L-Glutamyl-tRNA(Gln). ATP + L-Glutamate + tRNA(Gln) <=> AMP + Diphosphate + L-Glutamyl-tRNA(Gln) (R03651, EC 6.1.1.24). Catalysed by nondiscriminating glutamyl-tRNA synthetase: Theba_0358, Theba_1869.
  L-Glutamate => L-Glutamyl-tRNA(Glu). tRNA(Glu) + L-Glutamate + ATP <=> L-Glutamyl-tRNA(Glu) + Diphosphate + AMP (R05578, EC 6.1.1.24). Catalysed by nondiscriminating glutamyl-tRNA synthetase: Theba_0358, Theba_1869.

Other genes on the map:
  Theba_0195: tRNA-Ala [K14218]
  Theba_1001: tRNA-Ala [K14218]
  Theba_2206: tRNA-Ala [K14218]
  Theba_0306: tRNA-Arg [K14219]
  Theba_1228: tRNA-Arg [K14219]
  Theba_1230: tRNA-Arg [K14219]
  Theba_1469: tRNA-Arg [K14219]
  Theba_1579: tRNA-Arg [K14219]
  Theba_0454: tRNA-Asn [K14220]
  Theba_1555: tRNA-Asp [K14221]
  Theba_1552: tRNA-Cys [K14222]
  Theba_1459: tRNA-Gln [K14223]
  Theba_1547: tRNA-Gln [K14223]
  Theba_0512: tRNA-Glu [K14224]
  Theba_0857: tRNA-Glu [K14224]
  Theba_0025: tRNA-Gly [K14225]
  Theba_0568: tRNA-Gly [K14225]
  Theba_1227: tRNA-Gly [K14225]
  Theba_1229: tRNA-His [K14226]
  Theba_0196: tRNA-Ile [K14227]
  Theba_0035: tRNA-Leu [K14228]
  Theba_0145: tRNA-Leu [K14228]
  Theba_0567: tRNA-Leu [K14228]
  Theba_0906: tRNA-Leu [K14228]
  Theba_1544: tRNA-Leu [K14228]
  Theba_0272: tRNA-Lys [K14229]
  Theba_0566: tRNA-Lys [K14229]
  Theba_0143: tRNA-Met [K14230]
  Theba_0144: tRNA-Met [K14230]
  Theba_1472: tRNA-Met [K14230]
  Theba_0510: tRNA-Phe [K14231]
  Theba_0913: tRNA-Pro [K14232]
  Theba_1226: tRNA-Pro [K14232]
  Theba_2457: tRNA-Pro [K14232]
  Theba_0291: tRNA-Ser [K14233]
  Theba_1215: tRNA-Ser [K14233]
  Theba_1233: tRNA-Ser [K14233]
  Theba_1578: tRNA-Ser [K14233]
  Theba_0374: tRNA-Thr [K14234]
  Theba_0731: tRNA-Thr [K14234]
  Theba_2210: tRNA-Thr [K14234]
  Theba_2411: tRNA-Trp [K14235]
  Theba_0732: tRNA-Tyr [K14236]
  Theba_0211: tRNA-Val [K14237]
  Theba_0511: tRNA-Val [K14237]
  Theba_1911: tRNA-Val [K14237]
  Theba_0846: glutamyl-tRNA(Gln) and/or aspartyl-tRNA(Asn) amidotransferase,
  Theba_0845: glutamyl-tRNA(Gln) and/or aspartyl-tRNA(Asn) amidotransferase,
  Theba_0660: glutamyl-tRNA(Gln) and/or aspartyl-tRNA(Asn) amidotransferase,
